5-phospho-alpha-D-ribose 1-diphosphate biosynthesis in Megalodesulfovibrio gigas DSM 1382 = ATCC 19364

Class: Metabolic intermediate biosynthesis. Proteins placed by automatic annotation (unreviewed entries).

Sub-pathway: 5-phospho-alpha-D-ribose 1-diphosphate from D-ribose 5-phosphate (route I)
Step 1 of 1: ribose-phosphate diphosphokinase (EC 2.7.6.1). Genes: prsA (DGI_3390, T2GFV7)
  D-ribose 5-phosphate + ATP = 5-phospho-alpha-D-ribose 1-diphosphate + AMP + H(+) [RHEA:15609]
